Organism: Mesorhizobium delmotii. Proteins placed by automatic annotation (unreviewed entries).

Sub-pathway: L-seryl-tRNA(Sec) from L-serine and tRNA(Sec)
Step 1 of 1: serine--tRNA ligase (EC 6.1.1.11). Genes: serS (BQ8482_380256, A0A2P9ASH6)
  tRNA(Ser) + L-serine + ATP = L-seryl-tRNA(Ser) + AMP + diphosphate + H(+) [RHEA:12292]
  tRNA(Sec) + L-serine + ATP = L-seryl-tRNA(Sec) + AMP + diphosphate + H(+) [RHEA:42580]

Sub-pathway: selenocysteinyl-tRNA(Sec) from L-seryl-tRNA(Sec) (bacterial route)
Step 1 of 1: L-seryl-tRNA(Sec) selenium transferase (EC 2.9.1.1). Genes: selA (BQ8482_310035, A0A2P9ANI1)
  L-seryl-tRNA(Sec) + selenophosphate + H(+) = L-selenocysteinyl-tRNA(Sec) + phosphate [RHEA:22728]

Pathway: selenocysteinyl-tRNA(Sec) biosynthesis (aminoacyl-trna biosynthesis) in Mesorhizobium delmotii.
